# Pyrimidine metabolism - Streptomyces mirabilis
KEGG pathway smib00240
Organism: Streptomyces mirabilis (Prokaryotes > Bacteria > Actinomycetota > Streptomyces)
Genes are placed on KEGG's reference pathway by orthology. The organism may not use every step.
Only part of this genome's gene assignments is listed here.
Class: Metabolism > Nucleotide metabolism

## Pyrimidine deoxyribonucleotide biosynthesis, UDP => dTTP (module M00938, complete in this genome)
(1) UDP => dUDP. dUDP + Thioredoxin disulfide + H2O <=> Thioredoxin + UDP (R02018, EC 1.17.4.1). Catalysed by ribonucleoside-diphosphate reductase alpha chain: SMIR_08290, SMIR_11600; ribonucleoside-diphosphate reductase beta chain: SMIR_11605.
(2) dUDP <=> dUTP. ATP + dUDP <=> ADP + dUTP (R02331, EC 2.7.4.6). Catalysed by nucleoside-diphosphate kinase: ndk (SMIR_25325).
(3) dUTP => dUMP. dUTP + H2O <=> dUMP + Diphosphate (R02100, EC 3.6.1.23). Catalysed by dUTP diphosphatase: dut (SMIR_07980).
(4) dUMP => dTMP. 5,10-Methylenetetrahydrofolate + dUMP + NADPH + H+ <=> Tetrahydrofolate + dTMP + NADP+ (R06613, EC 2.1.1.148). Catalysed by thymidylate synthase (FAD): SMIR_08725.
(5) dTMP => dTDP. ATP + dTMP <=> ADP + dTDP (R02094, EC 2.7.4.9). Catalysed by dTMP kinase: SMIR_16380.
(6) dTDP <=> dTTP. ATP + dTDP <=> ADP + dTTP (R02093, EC 2.7.4.6). Catalysed by nucleoside-diphosphate kinase: ndk.

## Pyrimidine ribonucleotide biosynthesis, UMP => UDP/UTP,CDP/CTP (module M00052, complete in this genome)
(1) UMP <=> UDP. ATP + UMP <=> ADP + UDP (R00158, EC 2.7.4.22). Catalysed by uridylate kinase: SMIR_09365.
(2) UDP <=> UTP. ATP + UDP <=> ADP + UTP (R00156, EC 2.7.4.6). Catalysed by nucleoside-diphosphate kinase: ndk.
(3) UTP => CTP. ATP + UTP + Ammonia <=> ADP + Orthophosphate + CTP (R00571, EC 6.3.4.2). Catalysed by CTP synthase: SMIR_30520. Alternatively: ATP + UTP + L-Glutamine + H2O <=> ADP + Orthophosphate + CTP + L-Glutamate (R00573, EC 6.3.4.2). Catalysed by CTP synthase: SMIR_30520.
(4) CTP <=> CDP. ATP + CDP <=> ADP + CTP (R00570, EC 2.7.4.6). Catalysed by nucleoside-diphosphate kinase: ndk.

## Deoxyribonucleotide biosynthesis, ADP/GDP/CDP/UDP => dATP/dGTP/dCTP/dUTP (module M00053, complete in this genome)
(1) ADP => dADP. dADP + Thioredoxin disulfide + H2O <=> Thioredoxin + ADP (R02017, EC 1.17.4.1). Catalysed by ribonucleoside-diphosphate reductase alpha chain: SMIR_08290, SMIR_11600; ribonucleoside-diphosphate reductase beta chain: SMIR_11605.
(2) dADP => dATP. ATP + dADP <=> ADP + dATP (R01137, EC 2.7.4.6). Catalysed by nucleoside-diphosphate kinase: ndk.
(3) New starting compound: GDP => dGDP. dGDP + Thioredoxin disulfide + H2O <=> GDP + Thioredoxin (R02019, EC 1.17.4.1). Catalysed by ribonucleoside-diphosphate reductase alpha chain: SMIR_08290, SMIR_11600; ribonucleoside-diphosphate reductase beta chain: SMIR_11605.
(4) dGDP => dGTP. ATP + dGDP <=> ADP + dGTP (R01857, EC 2.7.4.6). Catalysed by nucleoside-diphosphate kinase: ndk.
(5) New starting compound: CDP => dCDP. dCDP + Thioredoxin disulfide + H2O <=> Thioredoxin + CDP (R02024, EC 1.17.4.1). Catalysed by ribonucleoside-diphosphate reductase alpha chain: SMIR_08290, SMIR_11600; ribonucleoside-diphosphate reductase beta chain: SMIR_11605.
(6) dCDP <=> dCTP. ATP + dCDP <=> ADP + dCTP (R02326, EC 2.7.4.6). Catalysed by nucleoside-diphosphate kinase: ndk.
(7) New starting compound: UDP => dUDP. Reaction R02018 (SMIR_08290, SMIR_11600, SMIR_11605), as in step 1 of module M00938.
(8) dUDP <=> dUTP. Reaction R02331 (ndk), as in step 2 of module M00938.

## De novo pyrimidine biosynthesis, glutamine (+ PRPP) => UMP (module M00051, partly present)
(1) L-Glutamine => Carbamoyl phosphate. 2 ATP + L-Glutamine + HCO3- + H2O <=> 2 ADP + Orthophosphate + L-Glutamate + Carbamoyl phosphate (R00575, EC 6.3.5.5). Catalysed by carbamoyl-phosphate synthase large subunit: carB (SMIR_32545); carbamoyl-phosphate synthase small subunit: carA (SMIR_32540).
(2) Carbamoyl phosphate => N-Carbamoyl-L-aspartate. Carbamoyl phosphate + L-Aspartate <=> Orthophosphate + N-Carbamoyl-L-aspartate (R01397, EC 2.1.3.2). Catalysed by aspartate carbamoyltransferase catalytic subunit: SMIR_32525.
(3) N-Carbamoyl-L-aspartate <=> (S)-Dihydroorotate. (S)-Dihydroorotate + H2O <=> N-Carbamoyl-L-aspartate (R01993, EC 3.5.2.3). Catalysed by dihydroorotase: SMIR_32530.
(4) (S)-Dihydroorotate <=> Orotate. (S)-Dihydroorotate + Quinone <=> Orotate + Hydroquinone (R01868, EC 1.3.5.2). Catalysed by dihydroorotate dehydrogenase: SMIR_32550.
(5) Orotate + 5-Phospho-alpha-D-ribose 1-diphosphate <=> Orotidine 5'-phosphate. Orotidine 5'-phosphate + Diphosphate <=> Orotate + 5-Phospho-alpha-D-ribose 1-diphosphate (R01870, EC 2.4.2.10). Catalysed by orotate phosphoribosyltransferase: SMIR_17020.
(6) Orotidine 5'-phosphate => UMP. Orotidine 5'-phosphate <=> UMP + CO2 (R00965, EC 4.1.1.23). Catalysed by orotidine-5'-phosphate decarboxylase: pyrF (SMIR_32555).

## Pyrimidine degradation, uracil => beta-alanine, thymine => 3-aminoisobutanoate (module M00046, partly present)
(1) Uracil <=> 5,6-Dihydrouracil. Reaction R00978 or R00977.
(2) 5,6-Dihydrouracil <=> 3-Ureidopropionate. 5,6-Dihydrouracil + H2O <=> 3-Ureidopropionate (R02269, EC 3.5.2.2). Catalysed by dihydropyrimidinase: hydA (SMIR_04210).
(3) 3-Ureidopropionate => beta-Alanine. 3-Ureidopropionate + H2O <=> beta-Alanine + CO2 + Ammonia (R00905, EC 3.5.1.6). Catalysed by beta-ureidopropionase / N-carbamoyl-L-amino-acid hydrolase: SMIR_22660.
(4) New starting compound: Thymine <=> (R)-5,6-Dihydrothymine. Reaction R01415 or R11026.
(5) (R)-5,6-Dihydrothymine <=> (R)-3-Ureidoisobutyrate. (R)-5,6-Dihydrothymine + H2O <=> (R)-3-Ureidoisobutyrate (R03055, EC 3.5.2.2). Catalysed by dihydropyrimidinase: hydA.
(6) (R)-3-Ureidoisobutyrate => (R)-3-Amino-2-methylpropanoate. (R)-3-Ureidoisobutyrate + H2O <=> (R)-3-Amino-2-methylpropanoate + CO2 + Ammonia (R04666, EC 3.5.1.6). Catalysed by beta-ureidopropionase / N-carbamoyl-L-amino-acid hydrolase: SMIR_22660.

## Further reactions
- 3-Oxopropanoate => 3-Hydroxypropanoate. 3-Hydroxypropanoate + NADP+ <=> 3-Oxopropanoate + NADPH + H+ (R09289, EC 1.1.1.-). Catalysed by 3-hydroxypropanoate dehydrogenase: SMIR_12425.
- Uracil => UMP. UMP + Diphosphate <=> Uracil + 5-Phospho-alpha-D-ribose 1-diphosphate (R00966, EC 2.4.2.9). Catalysed by uracil phosphoribosyltransferase: upp (SMIR_19375); pyrimidine operon attenuation protein / uracil phosphoribosyltransferase: pyrR (SMIR_32520).
- UMP => Uridine. UMP + H2O <=> Uridine + Orthophosphate (R00963, EC 3.1.3.5). Catalysed by 5'-nucleotidase: SMIR_19985; 5'-nucleotidase: SMIR_23930.
- Uracil <=> Pseudouridine 5'-phosphate. Uracil + D-Ribose 5-phosphate <=> Pseudouridine 5'-phosphate + H2O (R01055, EC 4.2.1.70). Catalysed by pseudouridylate synthase: SMIR_29305.
- Uridine => Uracil. Uridine + H2O <=> Uracil + D-Ribose (R01080, EC 3.2.2.3). Catalysed by inosine/uridine nucleosidase: SMIR_24810.
- Uridine <=> Uracil. Uridine + Orthophosphate <=> Uracil + alpha-D-Ribose 1-phosphate (R01876, EC 2.4.2.3). Catalysed by uridine phosphorylase: SMIR_31275.
- dUMP => dUDP. ATP + dUMP <=> ADP + dUDP (R02098, EC 2.7.4.9). Catalysed by dTMP kinase: SMIR_16380.
- dUMP => Deoxyuridine. dUMP + H2O <=> Deoxyuridine + Orthophosphate (R02102, EC 3.1.3.5). Catalysed by 5'-nucleotidase: SMIR_19985; 5'-nucleotidase: SMIR_23930.
- Deoxyuridine => dUMP. ATP + Deoxyuridine <=> ADP + dUMP (R02099, EC 2.7.1.21). Catalysed by thymidine kinase: SMIR_08060.
- Deoxyuridine <=> Uracil. Deoxyuridine + Orthophosphate <=> Uracil + 2-Deoxy-D-ribose 1-phosphate (R02484, EC 2.4.2.3, 2.4.2.4). Catalysed by uridine phosphorylase: SMIR_31275; thymidine phosphorylase: SMIR_13380.
- dTMP => Thymidine. dTMP + H2O <=> Thymidine + Orthophosphate (R01569, EC 3.1.3.5). Catalysed by 5'-nucleotidase: SMIR_19985; 5'-nucleotidase: SMIR_23930.
- Thymidine => dTMP. ATP + Thymidine <=> ADP + dTMP (R01567, EC 2.7.1.21). Catalysed by thymidine kinase: SMIR_08060.
- Thymidine <=> Thymine + 2-Deoxy-D-ribose 1-phosphate. Thymidine + Orthophosphate <=> Thymine + 2-Deoxy-D-ribose 1-phosphate (R01570, EC 2.4.2.4). Catalysed by thymidine phosphorylase: SMIR_13380.
- dTTP => dTMP. dTTP + H2O <=> dTMP + Diphosphate (R11323, EC 3.6.1.-). Catalysed by nucleoside triphosphate pyrophosphatase: maf (SMIR_13220).
- UTP => UMP. UTP + H2O <=> UMP + Diphosphate (R00662, EC 3.6.1.-). Catalysed by nucleoside triphosphate pyrophosphatase: maf.
- CTP => CMP. CTP + H2O <=> CMP + Diphosphate (R00515, EC 3.6.1.-). Catalysed by nucleoside triphosphate pyrophosphatase: maf.
- Cytosine => Uracil. Cytosine + H2O <=> Uracil + Ammonia (R00974, EC 3.5.4.1). Catalysed by cytosine/creatinine deaminase: SMIR_15385.
- CMP => Cytidine. CMP + H2O <=> Cytidine + Orthophosphate (R00511, EC 3.1.3.5). Catalysed by 5'-nucleotidase: SMIR_19985; 5'-nucleotidase: SMIR_23930.
- CMP <=> CDP. ATP + CMP <=> ADP + CDP (R00512, EC 2.7.4.25). Catalysed by CMP/dCMP kinase: SMIR_30610.
- dCMP => Deoxycytidine. dCMP + H2O <=> Deoxycytidine + Orthophosphate (R01664, EC 3.1.3.5). Catalysed by 5'-nucleotidase: SMIR_19985; 5'-nucleotidase: SMIR_23930.
- dCMP <=> dCDP. ATP + dCMP <=> ADP + dCDP (R01665, EC 2.7.4.25). Catalysed by CMP/dCMP kinase: SMIR_30610.
- 2'-Deoxy-5-hydroxymethylcytidine-5'-diphosphate => 2'-Deoxy-5-hydroxymethylcytidine-5'-triphosphate. 2'-Deoxy-5-hydroxymethylcytidine-5'-diphosphate + ATP <=> 2'-Deoxy-5-hydroxymethylcytidine-5'-triphosphate + ADP (R00139, EC 2.7.4.6). Catalysed by nucleoside-diphosphate kinase: ndk.
- Deoxycytidine => Deoxyuridine. Deoxycytidine + H2O <=> Deoxyuridine + Ammonia (R02485, EC 3.5.4.5). Catalysed by cytidine deaminase: SMIR_13385.
- dCTP => dUTP. dCTP + H2O <=> dUTP + Ammonia (R02325, EC 3.5.4.13). Catalysed by dCTP deaminase: SMIR_17220.
- Cytidine => Uridine. Cytidine + H2O <=> Uridine + Ammonia (R01878, EC 3.5.4.5). Catalysed by cytidine deaminase: SMIR_13385.
- 5-Methylcytosine => Thymine. 5-Methylcytosine + H2O <=> Thymine + Ammonia (R01411, EC 3.5.4.1). Catalysed by cytosine/creatinine deaminase: SMIR_15385.

## Modules complete in this genome
- Pyrimidine ribonucleotide biosynthesis, UMP => UDP/UTP,CDP/CTP (M00052)
- Deoxyribonucleotide biosynthesis, ADP/GDP/CDP/UDP => dATP/dGTP/dCTP/dUTP (M00053)
- Pyrimidine deoxyribonucleotide biosynthesis, UDP => dTTP (M00938)
